Peaxi162Scf00041g01811 targets (part 1 of 2)
Petunia axillaris, PlantRegMap

Method: promoter scan with the factor's binding motif, no further support

Genes with the motif in their promoter (1676):
Peaxi162Scf00000g00022, Peaxi162Scf00000g00365, Peaxi162Scf00000g00801, Peaxi162Scf00000g05813, Peaxi162Scf00000g59005, Peaxi162Scf00001g00124, Peaxi162Scf00001g00141, Peaxi162Scf00001g00352, Peaxi162Scf00001g00373, Peaxi162Scf00001g04022, Peaxi162Scf00001g04232, Peaxi162Scf00001g05712, Peaxi162Scf00001g10217, Peaxi162Scf00001g10525, Peaxi162Scf00002g00156, Peaxi162Scf00002g00514, Peaxi162Scf00002g01719, Peaxi162Scf00002g02218, Peaxi162Scf00003g00007, Peaxi162Scf00003g00239, Peaxi162Scf00003g00315, Peaxi162Scf00003g00316, Peaxi162Scf00003g00407, Peaxi162Scf00003g00717, Peaxi162Scf00003g01724,
Peaxi162Scf00003g01818, Peaxi162Scf00003g02445, Peaxi162Scf00003g02541, Peaxi162Scf00003g02545, Peaxi162Scf00003g04834, Peaxi162Scf00003g04835, Peaxi162Scf00003g04840, Peaxi162Scf00003g05235, Peaxi162Scf00003g05238, Peaxi162Scf00003g05241, Peaxi162Scf00003t00391, Peaxi162Scf00004g00127, Peaxi162Scf00004g02625, Peaxi162Scf00004g03311, Peaxi162Scf00004g04217, Peaxi162Scf00004g04520, Peaxi162Scf00004g04522, Peaxi162Scf00005g00612, Peaxi162Scf00005g05110, Peaxi162Scf00006g00099, Peaxi162Scf00006g00509, Peaxi162Scf00006g01613, Peaxi162Scf00006g03911, Peaxi162Scf00007g00164, Peaxi162Scf00007g01226,
Peaxi162Scf00007g01728, Peaxi162Scf00007g02536, Peaxi162Scf00007g02858, Peaxi162Scf00007g02859, Peaxi162Scf00008g00112, Peaxi162Scf00008g00714, Peaxi162Scf00008g02313, Peaxi162Scf00008g02524, Peaxi162Scf00008g03516, Peaxi162Scf00008g04610, Peaxi162Scf00009g00102, Peaxi162Scf00009g00195, Peaxi162Scf00009g00526, Peaxi162Scf00009g01815, Peaxi162Scf00009g02317, Peaxi162Scf00009g02526, Peaxi162Scf00009g03319, Peaxi162Scf00010g02811, Peaxi162Scf00011g00157, Peaxi162Scf00011g00238, Peaxi162Scf00011g00245, Peaxi162Scf00011g00359, Peaxi162Scf00011g00739, Peaxi162Scf00011g00819, Peaxi162Scf00011g01425,
Peaxi162Scf00011g01833, Peaxi162Scf00011g01842, Peaxi162Scf00012g00161, Peaxi162Scf00013g00007, Peaxi162Scf00013g00122, Peaxi162Scf00013g00304, Peaxi162Scf00013g00332, Peaxi162Scf00013g00339, Peaxi162Scf00013g00440, Peaxi162Scf00013g00511, Peaxi162Scf00013g00739, Peaxi162Scf00013g02924, Peaxi162Scf00013g03439, Peaxi162Scf00013g03445, Peaxi162Scf00014g00222, Peaxi162Scf00014g01511, Peaxi162Scf00015g00005, Peaxi162Scf00015g00024, Peaxi162Scf00015g00069, Peaxi162Scf00015g00098, Peaxi162Scf00015g00191, Peaxi162Scf00015g00243, Peaxi162Scf00015g00446, Peaxi162Scf00015g00458, Peaxi162Scf00015g00527,
Peaxi162Scf00015g00637, Peaxi162Scf00015t00081, Peaxi162Scf00016g00202, Peaxi162Scf00016g00234, Peaxi162Scf00016g00250, Peaxi162Scf00016g00626, Peaxi162Scf00016g01335, Peaxi162Scf00016g01745, Peaxi162Scf00016g02032, Peaxi162Scf00016g02034, Peaxi162Scf00016g02223, Peaxi162Scf00016g02329, Peaxi162Scf00016g02533, Peaxi162Scf00016g02736, Peaxi162Scf00016g03127, Peaxi162Scf00016g03348, Peaxi162Scf00016t00151, Peaxi162Scf00017g00101, Peaxi162Scf00017g00122, Peaxi162Scf00017g00185, Peaxi162Scf00017g00193, Peaxi162Scf00017g00216, Peaxi162Scf00017g00219, Peaxi162Scf00017g00308, Peaxi162Scf00017g00412,
Peaxi162Scf00017g00911, Peaxi162Scf00017g02214, Peaxi162Scf00017g02219, Peaxi162Scf00017g02310, Peaxi162Scf00017g02339, Peaxi162Scf00017g03040, Peaxi162Scf00017g03139, Peaxi162Scf00018g00104, Peaxi162Scf00019g01113, Peaxi162Scf00020g00013, Peaxi162Scf00020g00025, Peaxi162Scf00020g00088, Peaxi162Scf00020g00162, Peaxi162Scf00020g00814, Peaxi162Scf00020g01228, Peaxi162Scf00020g01614, Peaxi162Scf00020g01714, Peaxi162Scf00020g01928, Peaxi162Scf00021g00132, Peaxi162Scf00021g01218, Peaxi162Scf00021g01411, Peaxi162Scf00021g01724, Peaxi162Scf00021g01817, Peaxi162Scf00022g00005, Peaxi162Scf00023g00818,
Peaxi162Scf00023g01122, Peaxi162Scf00023g01329, Peaxi162Scf00023g02534, Peaxi162Scf00024g01922, Peaxi162Scf00024g02414, Peaxi162Scf00025g00059, Peaxi162Scf00025g00153, Peaxi162Scf00025g00263, Peaxi162Scf00025g00342, Peaxi162Scf00025g01520, Peaxi162Scf00026g00009, Peaxi162Scf00026g02614, Peaxi162Scf00027g00138, Peaxi162Scf00027g00184, Peaxi162Scf00027g01311, Peaxi162Scf00027g02615, Peaxi162Scf00027g02616, Peaxi162Scf00028g00094, Peaxi162Scf00029g00007, Peaxi162Scf00029g00012, Peaxi162Scf00029g00015, Peaxi162Scf00029g00152, Peaxi162Scf00029g00173, Peaxi162Scf00029g02525, Peaxi162Scf00029g03213,
Peaxi162Scf00030g00052, Peaxi162Scf00030g00192, Peaxi162Scf00030t00131, Peaxi162Scf00031g00092, Peaxi162Scf00031g00201, Peaxi162Scf00031g00715, Peaxi162Scf00031g00823, Peaxi162Scf00031g01524, Peaxi162Scf00031g02716, Peaxi162Scf00031t00081, Peaxi162Scf00032g00035, Peaxi162Scf00032g00064, Peaxi162Scf00032g00326, Peaxi162Scf00032g02319, Peaxi162Scf00033g00251, Peaxi162Scf00033g00415, Peaxi162Scf00033g00919, Peaxi162Scf00033g01322, Peaxi162Scf00033g01411, Peaxi162Scf00034g00193, Peaxi162Scf00034g00202, Peaxi162Scf00034g00911, Peaxi162Scf00035g00414, Peaxi162Scf00035g00514, Peaxi162Scf00035g02617,
Peaxi162Scf00035g03125, Peaxi162Scf00035g03126, Peaxi162Scf00036g00133, Peaxi162Scf00036g00318, Peaxi162Scf00036g00710, Peaxi162Scf00036g01624, Peaxi162Scf00036g02217, Peaxi162Scf00037g00014, Peaxi162Scf00037g00122, Peaxi162Scf00037g00424, Peaxi162Scf00037g01215, Peaxi162Scf00037g01221, Peaxi162Scf00037g01514, Peaxi162Scf00038g00112, Peaxi162Scf00038g00118, Peaxi162Scf00038g00247, Peaxi162Scf00038g00841, Peaxi162Scf00038g00920, Peaxi162Scf00038g01034, Peaxi162Scf00038g01316, Peaxi162Scf00038g01811, Peaxi162Scf00038g02237, Peaxi162Scf00038g02243, Peaxi162Scf00038g02329, Peaxi162Scf00038g02432,
Peaxi162Scf00038g02520, Peaxi162Scf00038g02533, Peaxi162Scf00039g00117, Peaxi162Scf00039g00141, Peaxi162Scf00039g00298, Peaxi162Scf00039g00420, Peaxi162Scf00039g00614, Peaxi162Scf00039g01217, Peaxi162Scf00039g01224, Peaxi162Scf00039t00161, Peaxi162Scf00040g00031, Peaxi162Scf00041g00213, Peaxi162Scf00041g00434, Peaxi162Scf00041g00810, Peaxi162Scf00041g01421, Peaxi162Scf00042g02519, Peaxi162Scf00042g02726, Peaxi162Scf00043g00284, Peaxi162Scf00045g00009, Peaxi162Scf00045g00088, Peaxi162Scf00045g00112, Peaxi162Scf00045g00159, Peaxi162Scf00045g00235, Peaxi162Scf00045g00625, Peaxi162Scf00045g01238,
Peaxi162Scf00045g01239, Peaxi162Scf00045g01334, Peaxi162Scf00045g01446, Peaxi162Scf00045g01524, Peaxi162Scf00045g01531, Peaxi162Scf00045g02123, Peaxi162Scf00045g02127, Peaxi162Scf00045g02428, Peaxi162Scf00046g00229, Peaxi162Scf00046g01211, Peaxi162Scf00047g00053, Peaxi162Scf00047g00126, Peaxi162Scf00047g00185, Peaxi162Scf00047g00519, Peaxi162Scf00047g01542, Peaxi162Scf00047g01824, Peaxi162Scf00047g01925, Peaxi162Scf00047g02038, Peaxi162Scf00048g00136, Peaxi162Scf00048g00166, Peaxi162Scf00048g00184, Peaxi162Scf00048g00194, Peaxi162Scf00048g01514, Peaxi162Scf00049g00019, Peaxi162Scf00049g00132,
Peaxi162Scf00049g00231, Peaxi162Scf00051g01114, Peaxi162Scf00051g01410, Peaxi162Scf00052g00119, Peaxi162Scf00052g02119, Peaxi162Scf00054g00098, Peaxi162Scf00054g00186, Peaxi162Scf00054g02212, Peaxi162Scf00055g00234, Peaxi162Scf00055g02414, Peaxi162Scf00056g00013, Peaxi162Scf00056g00015, Peaxi162Scf00056g00201, Peaxi162Scf00057g00112, Peaxi162Scf00057g00207, Peaxi162Scf00057g00317, Peaxi162Scf00057t00261, Peaxi162Scf00058g00086, Peaxi162Scf00058g00238, Peaxi162Scf00058g00614, Peaxi162Scf00059g00715, Peaxi162Scf00059g00716, Peaxi162Scf00059g01920, Peaxi162Scf00060g00027, Peaxi162Scf00060g00127,
Peaxi162Scf00060g00241, Peaxi162Scf00060g02214, Peaxi162Scf00060g02216, Peaxi162Scf00060g02217, Peaxi162Scf00061g03010, Peaxi162Scf00062g00033, Peaxi162Scf00062g00072, Peaxi162Scf00062g00131, Peaxi162Scf00062g00710, Peaxi162Scf00062g00716, Peaxi162Scf00062g00930, Peaxi162Scf00062g01917, Peaxi162Scf00062g02314, Peaxi162Scf00063g00616, Peaxi162Scf00063g02221, Peaxi162Scf00063g02322, Peaxi162Scf00064g00130, Peaxi162Scf00064g00223, Peaxi162Scf00064g00530, Peaxi162Scf00064g01013, Peaxi162Scf00064g01432, Peaxi162Scf00064g01526, Peaxi162Scf00065g00002, Peaxi162Scf00065g00111, Peaxi162Scf00065g00120,
Peaxi162Scf00065g00521, Peaxi162Scf00065g01522, Peaxi162Scf00065g01533, Peaxi162Scf00066g00717, Peaxi162Scf00066g01134, Peaxi162Scf00066g01220, Peaxi162Scf00066g01518, Peaxi162Scf00066g02122, Peaxi162Scf00067g02525, Peaxi162Scf00068g00074, Peaxi162Scf00068g00085, Peaxi162Scf00068g02117, Peaxi162Scf00069g00117, Peaxi162Scf00069g00161, Peaxi162Scf00069g00162, Peaxi162Scf00069g00510, Peaxi162Scf00069g01513, Peaxi162Scf00069g01736, Peaxi162Scf00069g02134, Peaxi162Scf00070g00122, Peaxi162Scf00071g00114, Peaxi162Scf00071g00139, Peaxi162Scf00071g00258, Peaxi162Scf00071g00438, Peaxi162Scf00071g00439,
Peaxi162Scf00071g00528, Peaxi162Scf00071g00544, Peaxi162Scf00071g00937, Peaxi162Scf00073g00129, Peaxi162Scf00073g00231, Peaxi162Scf00073g00720, Peaxi162Scf00073g01611, Peaxi162Scf00073g01928, Peaxi162Scf00073g01929, Peaxi162Scf00073g02029, Peaxi162Scf00073g02335, Peaxi162Scf00073g10232, Peaxi162Scf00074g00017, Peaxi162Scf00074g00073, Peaxi162Scf00074g00353, Peaxi162Scf00074g00542, Peaxi162Scf00074g00621, Peaxi162Scf00074g00735, Peaxi162Scf00074g00923, Peaxi162Scf00074g00929, Peaxi162Scf00074g01126, Peaxi162Scf00074g01527, Peaxi162Scf00074g01710, Peaxi162Scf00074g01735, Peaxi162Scf00074g01737,
Peaxi162Scf00075g00074, Peaxi162Scf00075g00133, Peaxi162Scf00075g00208, Peaxi162Scf00076g00919, Peaxi162Scf00077g00085, Peaxi162Scf00077g01710, Peaxi162Scf00078g00103, Peaxi162Scf00078g00144, Peaxi162Scf00078g00236, Peaxi162Scf00078g00246, Peaxi162Scf00078g00421, Peaxi162Scf00078g00625, Peaxi162Scf00078g00733, Peaxi162Scf00078g01420, Peaxi162Scf00079g00211, Peaxi162Scf00079g01814, Peaxi162Scf00080g00187, Peaxi162Scf00080g01315, Peaxi162Scf00080g01724, Peaxi162Scf00081g00088, Peaxi162Scf00081g00115, Peaxi162Scf00081g01515, Peaxi162Scf00082g00122, Peaxi162Scf00082g01311, Peaxi162Scf00083g00169,
Peaxi162Scf00083g00516, Peaxi162Scf00083g00914, Peaxi162Scf00083g01217, Peaxi162Scf00083t00151, Peaxi162Scf00084g00410, Peaxi162Scf00084g00716, Peaxi162Scf00085g00114, Peaxi162Scf00085g00191, Peaxi162Scf00085g01319, Peaxi162Scf00086g01110, Peaxi162Scf00086g01321, Peaxi162Scf00086g02522, Peaxi162Scf00087g00128, Peaxi162Scf00087g00814, Peaxi162Scf00087t00131, Peaxi162Scf00088g00042, Peaxi162Scf00088g00077, Peaxi162Scf00088g00085, Peaxi162Scf00088g01011, Peaxi162Scf00088g01510, Peaxi162Scf00088g01622, Peaxi162Scf00089g00072, Peaxi162Scf00089g00152, Peaxi162Scf00089g00241, Peaxi162Scf00089g00334,
Peaxi162Scf00089g00912, Peaxi162Scf00089g00930, Peaxi162Scf00089g01132, Peaxi162Scf00089g01521, Peaxi162Scf00089g01842, Peaxi162Scf00090g00142, Peaxi162Scf00090g00194, Peaxi162Scf00092g00222, Peaxi162Scf00092g00338, Peaxi162Scf00092g00339, Peaxi162Scf00092g01519, Peaxi162Scf00095g00001, Peaxi162Scf00095g00056, Peaxi162Scf00095g00168, Peaxi162Scf00095g00217, Peaxi162Scf00095g00714, Peaxi162Scf00095g00912, Peaxi162Scf00095g01016, Peaxi162Scf00096g00084, Peaxi162Scf00096g00098, Peaxi162Scf00096g01311, Peaxi162Scf00096g01714, Peaxi162Scf00096g01719, Peaxi162Scf00097g00171, Peaxi162Scf00097g02012,
Peaxi162Scf00100g00020, Peaxi162Scf00100g00023, Peaxi162Scf00100g00091, Peaxi162Scf00100g00124, Peaxi162Scf00100g00513, Peaxi162Scf00101g01412, Peaxi162Scf00102g00086, Peaxi162Scf00102g00521, Peaxi162Scf00102g00530, Peaxi162Scf00102g00730, Peaxi162Scf00102g00833, Peaxi162Scf00102g01139, Peaxi162Scf00102g01226, Peaxi162Scf00102g01558, Peaxi162Scf00102g01754, Peaxi162Scf00102g01850, Peaxi162Scf00102g01853, Peaxi162Scf00102g01855, Peaxi162Scf00102g01857, Peaxi162Scf00103g00035, Peaxi162Scf00103g00109, Peaxi162Scf00103g00144, Peaxi162Scf00103g01214, Peaxi162Scf00104g00014, Peaxi162Scf00104g00094,
Peaxi162Scf00104g00818, Peaxi162Scf00104g01210, Peaxi162Scf00105g00103, Peaxi162Scf00105g01219, Peaxi162Scf00106g00324, Peaxi162Scf00106g00431, Peaxi162Scf00106g00620, Peaxi162Scf00107g01914, Peaxi162Scf00107g02024, Peaxi162Scf00108g00811, Peaxi162Scf00108g01317, Peaxi162Scf00109g00029, Peaxi162Scf00109g00310, Peaxi162Scf00109g00516, Peaxi162Scf00110g00618, Peaxi162Scf00111g00013, Peaxi162Scf00111g00532, Peaxi162Scf00111g01457, Peaxi162Scf00112g00133, Peaxi162Scf00114g00117, Peaxi162Scf00114g00812, Peaxi162Scf00114g01016, Peaxi162Scf00115g00127, Peaxi162Scf00115g00135, Peaxi162Scf00116g00028,
Peaxi162Scf00116g00118, Peaxi162Scf00116g01621, Peaxi162Scf00117g00142, Peaxi162Scf00118g00031, Peaxi162Scf00118g00149, Peaxi162Scf00119g00014, Peaxi162Scf00119g00015, Peaxi162Scf00119g00623, Peaxi162Scf00119g00947, Peaxi162Scf00119g01015, Peaxi162Scf00119t00062, Peaxi162Scf00120g00519, Peaxi162Scf00121g00018, Peaxi162Scf00121g00048, Peaxi162Scf00121g00414, Peaxi162Scf00121g02441, Peaxi162Scf00122g00811, Peaxi162Scf00122g01719, Peaxi162Scf00122g02215, Peaxi162Scf00123g00068, Peaxi162Scf00123g00096, Peaxi162Scf00123g01015, Peaxi162Scf00124g01420, Peaxi162Scf00125g00042, Peaxi162Scf00125g00089,
Peaxi162Scf00126g01512, Peaxi162Scf00128g00020, Peaxi162Scf00128g00318, Peaxi162Scf00128g00437, Peaxi162Scf00128g00453, Peaxi162Scf00128g00629, Peaxi162Scf00128g00825, Peaxi162Scf00128g00834, Peaxi162Scf00128g01038, Peaxi162Scf00128g01540, Peaxi162Scf00128g01742, Peaxi162Scf00129g00024, Peaxi162Scf00129g00042, Peaxi162Scf00129g00742, Peaxi162Scf00129g01336, Peaxi162Scf00129g01671, Peaxi162Scf00130g00016, Peaxi162Scf00130g00063, Peaxi162Scf00130g00831, Peaxi162Scf00130g10019, Peaxi162Scf00131g00007, Peaxi162Scf00131g00064, Peaxi162Scf00131g01111, Peaxi162Scf00132g00081, Peaxi162Scf00132g00228,
Peaxi162Scf00132g00229, Peaxi162Scf00132g01412, Peaxi162Scf00133g00171, Peaxi162Scf00134g00613, Peaxi162Scf00134g00913, Peaxi162Scf00134g01220, Peaxi162Scf00134g02024, Peaxi162Scf00135g00123, Peaxi162Scf00135g00213, Peaxi162Scf00136g00166, Peaxi162Scf00137g00026, Peaxi162Scf00138g00012, Peaxi162Scf00138g00207, Peaxi162Scf00138g00213, Peaxi162Scf00138g01512, Peaxi162Scf00139g00098, Peaxi162Scf00140g01012, Peaxi162Scf00140g01128, Peaxi162Scf00140g01134, Peaxi162Scf00140g01220, Peaxi162Scf00140g01313, Peaxi162Scf00141g00081, Peaxi162Scf00141g00514, Peaxi162Scf00141g00622, Peaxi162Scf00141g00812,
Peaxi162Scf00141g00924, Peaxi162Scf00141g01026, Peaxi162Scf00145g00144, Peaxi162Scf00145g01214, Peaxi162Scf00145g01311, Peaxi162Scf00145g01531, Peaxi162Scf00146g00068, Peaxi162Scf00146g00085, Peaxi162Scf00146g00514, Peaxi162Scf00146g00614, Peaxi162Scf00146g01127, Peaxi162Scf00147g00136, Peaxi162Scf00147g00613, Peaxi162Scf00147g00710, Peaxi162Scf00149g00222, Peaxi162Scf00149g00225, Peaxi162Scf00150g10111, Peaxi162Scf00151g00069, Peaxi162Scf00151g00820, Peaxi162Scf00152g00093, Peaxi162Scf00152g00144, Peaxi162Scf00152g00245, Peaxi162Scf00152g00316, Peaxi162Scf00152g00829, Peaxi162Scf00152g00934,
Peaxi162Scf00152g01227, Peaxi162Scf00152g01233, Peaxi162Scf00152g01342, Peaxi162Scf00152g01528, Peaxi162Scf00153g00186, Peaxi162Scf00153g01319, Peaxi162Scf00153g01321, Peaxi162Scf00154g00133, Peaxi162Scf00154g00930, Peaxi162Scf00155g00071, Peaxi162Scf00156g00312, Peaxi162Scf00156g00512, Peaxi162Scf00156g00915, Peaxi162Scf00157g00417, Peaxi162Scf00159g00054, Peaxi162Scf00159g00820, Peaxi162Scf00159g01029, Peaxi162Scf00159g01649, Peaxi162Scf00160g00035, Peaxi162Scf00160g00105, Peaxi162Scf00160g00106, Peaxi162Scf00160g00714, Peaxi162Scf00160g00912, Peaxi162Scf00160g01117, Peaxi162Scf00160g01521,
Peaxi162Scf00161g00133, Peaxi162Scf00162g00042, Peaxi162Scf00163g00217, Peaxi162Scf00163g00910, Peaxi162Scf00163t00171, Peaxi162Scf00163t00172, Peaxi162Scf00164g00097, Peaxi162Scf00164g00155, Peaxi162Scf00164g01413, Peaxi162Scf00164g01414, Peaxi162Scf00165g00213, Peaxi162Scf00166g00212, Peaxi162Scf00166g00529, Peaxi162Scf00166g00626, Peaxi162Scf00166g00640, Peaxi162Scf00167g00211, Peaxi162Scf00167g01119, Peaxi162Scf00169g00073, Peaxi162Scf00169g00094, Peaxi162Scf00169g00223, Peaxi162Scf00169g00319, Peaxi162Scf00169g00625, Peaxi162Scf00169g01812, Peaxi162Scf00170g00063, Peaxi162Scf00170g00923,
Peaxi162Scf00170g01012, Peaxi162Scf00171g00022, Peaxi162Scf00171g00033, Peaxi162Scf00171g00065, Peaxi162Scf00171g00525, Peaxi162Scf00171g00727, Peaxi162Scf00171g00918, Peaxi162Scf00171g01030, Peaxi162Scf00173g00083, Peaxi162Scf00174g00045, Peaxi162Scf00174g00083, Peaxi162Scf00175g00034, Peaxi162Scf00175g00109, Peaxi162Scf00176g00164, Peaxi162Scf00176g00210, Peaxi162Scf00178g00015, Peaxi162Scf00178g00132, Peaxi162Scf00180g00003, Peaxi162Scf00180g00129, Peaxi162Scf00180g00711, Peaxi162Scf00182g00009, Peaxi162Scf00182g00112, Peaxi162Scf00182g00119, Peaxi162Scf00182g01123, Peaxi162Scf00185g00095,
Peaxi162Scf00188g00009, Peaxi162Scf00188g00537, Peaxi162Scf00188g00617, Peaxi162Scf00188g00624, Peaxi162Scf00188g00813, Peaxi162Scf00189g00510, Peaxi162Scf00190g01214, Peaxi162Scf00191g10112, Peaxi162Scf00192g00022, Peaxi162Scf00192g00217, Peaxi162Scf00192g00613, Peaxi162Scf00192g00828, Peaxi162Scf00192g01411, Peaxi162Scf00193g00712, Peaxi162Scf00194g00002, Peaxi162Scf00194g00012, Peaxi162Scf00194g00722, Peaxi162Scf00194g00735, Peaxi162Scf00195g01223, Peaxi162Scf00195g10122, Peaxi162Scf00196g00612, Peaxi162Scf00196g01022, Peaxi162Scf00198g00411, Peaxi162Scf00198g00414, Peaxi162Scf00198t00114,
Peaxi162Scf00201g00004, Peaxi162Scf00203g00076, Peaxi162Scf00203g00081, Peaxi162Scf00203g00110, Peaxi162Scf00203g00126, Peaxi162Scf00204g00057, Peaxi162Scf00204g00167, Peaxi162Scf00205g00617, Peaxi162Scf00205g01127, Peaxi162Scf00207g00036, Peaxi162Scf00207g00045, Peaxi162Scf00207g00046, Peaxi162Scf00207g00139, Peaxi162Scf00207g00165, Peaxi162Scf00207g00334, Peaxi162Scf00207g00535, Peaxi162Scf00207g01313, Peaxi162Scf00207g01546, Peaxi162Scf00209g00017, Peaxi162Scf00209g00022, Peaxi162Scf00209g00719, Peaxi162Scf00209g00937, Peaxi162Scf00210g00093, Peaxi162Scf00211g00310, Peaxi162Scf00211g01734,
Peaxi162Scf00212g00073, Peaxi162Scf00212g00717, Peaxi162Scf00212t00014, Peaxi162Scf00212t00071, Peaxi162Scf00213g00124, Peaxi162Scf00213g01216, Peaxi162Scf00213g01420, Peaxi162Scf00218g00813, Peaxi162Scf00220g00211, Peaxi162Scf00222g00023, Peaxi162Scf00222g00057, Peaxi162Scf00222g00059, Peaxi162Scf00222g00316, Peaxi162Scf00223g00811, Peaxi162Scf00223g01010, Peaxi162Scf00223g01312, Peaxi162Scf00224g00034, Peaxi162Scf00225g00101, Peaxi162Scf00225g00412, Peaxi162Scf00225g00522, Peaxi162Scf00227g00048, Peaxi162Scf00227g00213, Peaxi162Scf00227g00915, Peaxi162Scf00228g00024, Peaxi162Scf00228g00099,
Peaxi162Scf00228g00110, Peaxi162Scf00230g00099, Peaxi162Scf00231g00320, Peaxi162Scf00231g00333, Peaxi162Scf00231g00915, Peaxi162Scf00231g01017, Peaxi162Scf00232g00022, Peaxi162Scf00232g00026, Peaxi162Scf00232g00091, Peaxi162Scf00232g00110, Peaxi162Scf00234g00019, Peaxi162Scf00235g00010, Peaxi162Scf00235g00011, Peaxi162Scf00235g00085, Peaxi162Scf00235g00720, Peaxi162Scf00235g00722, Peaxi162Scf00235g00733, Peaxi162Scf00237g00101, Peaxi162Scf00237g02221, Peaxi162Scf00238g00131, Peaxi162Scf00241g00030, Peaxi162Scf00241g00420, Peaxi162Scf00244g01215, Peaxi162Scf00245g00066, Peaxi162Scf00245g00136,
Peaxi162Scf00245g00417, Peaxi162Scf00246g01120, Peaxi162Scf00247g00012, Peaxi162Scf00247g00412, Peaxi162Scf00248g00312, Peaxi162Scf00252g00228, Peaxi162Scf00253g00142, Peaxi162Scf00253g00723, Peaxi162Scf00254g00147, Peaxi162Scf00255g00091, Peaxi162Scf00255g01119, Peaxi162Scf00256g00815, Peaxi162Scf00258g00313, Peaxi162Scf00258g00718, Peaxi162Scf00258g00728, Peaxi162Scf00263g00229, Peaxi162Scf00263g00927, Peaxi162Scf00263g01414, Peaxi162Scf00265g00012, Peaxi162Scf00265g00091, Peaxi162Scf00266g00081, Peaxi162Scf00266g00098, Peaxi162Scf00267g00137, Peaxi162Scf00267g01221, Peaxi162Scf00268g00911,
Peaxi162Scf00268g01125, Peaxi162Scf00269g00079, Peaxi162Scf00270g00109, Peaxi162Scf00270g00519, Peaxi162Scf00270g00520, Peaxi162Scf00270g00915, Peaxi162Scf00271g00048, Peaxi162Scf00271g00133, Peaxi162Scf00271g00524, Peaxi162Scf00271g00618, Peaxi162Scf00271g00832, Peaxi162Scf00271g00837, Peaxi162Scf00272g00010, Peaxi162Scf00272g00049, Peaxi162Scf00272g00083, Peaxi162Scf00274g00057, Peaxi162Scf00274g00311, Peaxi162Scf00274g00343, Peaxi162Scf00274g00351, Peaxi162Scf00274g00431, Peaxi162Scf00274g00846, Peaxi162Scf00274g00849, Peaxi162Scf00275g00085, Peaxi162Scf00276g00312, Peaxi162Scf00276g00623,
Peaxi162Scf00276g01316, Peaxi162Scf00280g00088, Peaxi162Scf00281g00094, Peaxi162Scf00282g00062, Peaxi162Scf00282g00110, Peaxi162Scf00282g00133, Peaxi162Scf00282g00137, Peaxi162Scf00282g00419, Peaxi162Scf00284g00067, Peaxi162Scf00285g00443, Peaxi162Scf00285g00512, Peaxi162Scf00285g00817, Peaxi162Scf00286g00232, Peaxi162Scf00286g00650, Peaxi162Scf00286g00719, Peaxi162Scf00286g00911, Peaxi162Scf00286g01030, Peaxi162Scf00286g01034, Peaxi162Scf00286g01035, Peaxi162Scf00287g00141, Peaxi162Scf00287g01620, Peaxi162Scf00288g00007, Peaxi162Scf00288g00096, Peaxi162Scf00288g01114, Peaxi162Scf00289g00039
